miR-9-5p (seed CUUUGGU)
Xenopus tropicalis, TargetScanHuman 8.0

Members: xtr-miR-9-5p UCUUUGGUUAUCUAGCUGUAUG; xtr-miR-9a-5p UCUUUGGUUAUCUAGCUGUAUGA; xtr-miR-9b-5p UCUUUGGUUACCUAGCUGUAUGA

Method: default predictions from seed matches in 3' UTRs; a lower score predicts stronger repression; sites lie in this species' sequence aligned to the human 3' UTR, and genes are matched by the human symbol

Cumulative weighted context++ score -0.4 or lower (23):
cpeb2, foxn2, foxp2, gdnf, inhbb, kcnmb2, lin28b, maea, mdga1, onecut1, onecut2, onecut3, phf19, pou2f1, pou6f2, prdm1, prdm6, psme3, scrib, shf, tafa5, tmem248, vgll4

Score from -0.4 to -0.2 (59):
ammecr1 ankrd12 anp32b arx atl2 bcl6 CCDC144A cdk8 crebrf crim1 csnk1a1 dgkb eif4e eif5a2 en2 erbin fbn2 foxg1 foxp1 fxr1 gabbr1 golph3 hes1 HIST1H2AE HIST1H4E
HIST1H4H igf2bp3 inhba kcnj2 kif13a maf map1b mdga2 mmp16 mxra5 nell1 nptx1 ntng1 nudt4 pank3 pcsk5 ppp6r3 ptma rbms1 rhobtb1 rnf11 rnf111 rnf19a sema6d six4
snrk snx25 tenm1 tent5a tlk1 utrn wwc2 zbtb7c zic5

Score weaker than -0.2, or not scored (106):
adam10, adamts3, adamts5, ank2, atf2, atp1b1, bicc1, btbd7, C18orf42, ccdc126, ccser2, cdh11, cnnm2, cntn4, cpeb1, cpeb4, ddx3x, DDX3Y, dusp6, dyrk1a, DYRK1B, dyrk2, elavl2, elavl4, epha7,
erg, fbn1, fbxo33, fbxw2, flrt3, fmr1, fndc3b, foxn3, foxo1, fry, gad1, gopc, grid1, hic2, hipk3, IGFBP7, isl1, jade2, jakmip2, klf7, kpnb1, lrrc40, lsm14a, magt1, mef2c,
nap1l1, ncoa2, nfia, nfib, npr3, nrp1, pax5, pcdh7, phip, pik3r3, plag1, pptc7, psmg1, ptbp2, ptbp3, ptch1, ptprk, qki, rab11a, rap1b, rbfox2, rbm24, rbms3, relch, rfx7,
rnf38, runx1t1, sbno1, sdc2, senp6, shc1, sin3a, sirt1, slc20a2, slc30a7, slitrk2, slitrk3, slitrk4, son, sos1, srf, stt3b, tbc1d4, tbpl1, tenm4, tm9sf3, tram1, trpm7, tsc22d2, ube3a,
USP6, vcan, vps13b, wsb1, zfhx3, zfhx4
